# Protein modification > glycosylation > N-linked glycosylation > oligosaccharyl transferase (OST) complex > component HAP6

Organism: Schrenkiella parvula
Source: MapMan bin assignment (PLAZA 5.0)

Genes assigned to this bin (1):
- Sp7g19230

Identifier: 18.1.1.5.6
Parent bin: Protein modification > glycosylation > N-linked glycosylation > oligosaccharyl transferase (OST) complex
